Organism: Bacillus gaemokensis. Proteins placed by automatic annotation (unreviewed entries).

Other members. Genes: lspA (BAGA_00880, A0A073KHB3)

Pathway: lipoprotein biosynthesis (signal peptide cleavage) (protein modification) in Bacillus gaemokensis.
